Pathway: C5-Branched dibasic acid metabolism - Syntrophus buswellii
KEGG pathway sbus00660
Organism: Syntrophus buswellii (Prokaryotes > Bacteria > Thermodesulfobacteriota > Syntrophus)
The steps and any description are KEGG's general ones. This genome's genes are matched to them by orthology.
Only part of this genome's gene assignments is listed here.
Class: Metabolism > Carbohydrate metabolism

Reactions
(R)-2-Methylmalate <=> 2-Methylmaleate. (R)-2-Methylmalate <=> 2-Methylmaleate + H2O (R03896, EC 4.2.1.35). Catalysed by 3-isopropylmalate/(R)-2-methylmalate dehydratase small subunit: ACJ77P_04705.
2-Methylmaleate <=> D-erythro-3-Methylmalate. 2-Methylmaleate + H2O <=> D-erythro-3-Methylmalate (R03898, EC 4.2.1.35). Catalysed by 3-isopropylmalate/(R)-2-methylmalate dehydratase small subunit: ACJ77P_04705.
Pyruvate => (S)-2-Acetolactate. (S)-2-Acetolactate + CO2 <=> 2 Pyruvate (R00226, EC 2.2.1.6). Catalysed by acetolactate synthase I/III small subunit: ilvN (ACJ77P_01665), ilvN (ACJ77P_01675).
Itaconate <=> Itaconyl-CoA. ATP + Itaconate + CoA <=> ADP + Orthophosphate + Itaconyl-CoA (R02404, EC 6.2.1.5). Catalysed by succinyl-CoA synthetase alpha subunit: sucD (ACJ77P_06215).
